# RNA processing > pre-mRNA splicing > U2-type-intron-specific major spliceosome > U4/U6 small nuclear ribonucleoprotein particle (snRNP) > protein factor (PRPF3)

Organism: Lonicera japonica
Source: MapMan bin assignment (PLAZA 5.0)

Genes assigned to this bin (4):
Lj1A929G70, Lj2A860T8, Lj2A862T14, Lj2P843T9

Identifier: 16.2.1.3.1
Parent bin: RNA processing > pre-mRNA splicing > U2-type-intron-specific major spliceosome > U4/U6 small nuclear ribonucleoprotein particle (snRNP)
